L-arginine biosynthesis in Ruegeria arenilitoris

Class: Amino-acid biosynthesis. Proteins placed by automatic annotation (unreviewed entries).

Sub-pathway: N(2)-acetyl-L-ornithine from L-glutamate
Step 1 of 4: amino-acid N-acetyltransferase (EC 2.3.1.1); glutamate N-acetyltransferase (EC 2.3.1.35). Genes: argJ (RUA8715_02419, A0A238KNQ4)
  L-glutamate + acetyl-CoA = N-acetyl-L-glutamate + CoA + H(+) [RHEA:24292]
  N(2)-acetyl-L-ornithine + L-glutamate = N-acetyl-L-glutamate + L-ornithine [RHEA:15349]
Step 2 of 4: acetylglutamate kinase (EC 2.7.2.8). Genes: argB (RUA8715_03773, A0A238L3T7)
  N-acetyl-L-glutamate + ATP = N-acetyl-L-glutamyl 5-phosphate + ADP [RHEA:14629]
Step 3 of 4: N-acetyl-gamma-glutamyl-phosphate reductase (EC 1.2.1.38). Genes: argC (RUA8715_00398, A0A238JUM0)
  N-acetyl-L-glutamate 5-semialdehyde + phosphate + NADP(+) = N-acetyl-L-glutamyl 5-phosphate + NADPH + H(+) [RHEA:21588]
Step 4 of 4: acetylornithine transaminase (EC 2.6.1.11). Genes: aruC (RUA8715_01265, A0A238K279)
  N(2)-acetyl-L-ornithine + 2-oxoglutarate = N-acetyl-L-glutamate 5-semialdehyde + L-glutamate [RHEA:18049]

Sub-pathway: carbamoyl phosphate from bicarbonate
Step 1 of 1: carbamoyl-phosphate synthase (glutamine-hydrolyzing) (EC 6.3.5.5). Genes: carA (RUA8715_00991, A0A238JYZ2)
  hydrogencarbonate + L-glutamine + 2 ATP + H2O = carbamoyl phosphate + L-glutamate + 2 ADP + phosphate + 2 H(+) [RHEA:18633]
  L-glutamine + H2O = L-glutamate + NH4(+) [RHEA:15889]
Step 1 of 1: carbamoyl-phosphate synthase (glutamine-hydrolyzing) (EC 6.3.5.5); carbamoyl-phosphate synthase (ammonia) (EC 6.3.4.16). Genes: carB_2 (RUA8715_03196, A0A238KY71)
  hydrogencarbonate + L-glutamine + 2 ATP + H2O = carbamoyl phosphate + L-glutamate + 2 ADP + phosphate + 2 H(+) [RHEA:18633]
  hydrogencarbonate + NH4(+) + 2 ATP = carbamoyl phosphate + 2 ADP + phosphate + 2 H(+) [RHEA:18029]

Sub-pathway: L-arginine from L-ornithine and carbamoyl phosphate
Step 2 of 3: argininosuccinate synthase (EC 6.3.4.5). Genes: argG (RUA8715_02378, A0A238KMX3)
  L-citrulline + L-aspartate + ATP = 2-(N(omega)-L-arginino)succinate + AMP + diphosphate + H(+) [RHEA:10932]
Step 3 of 3: argininosuccinate lyase (EC 4.3.2.1). Genes: argH1 (RUA8715_01994, A0A238KES8)
  2-(N(omega)-L-arginino)succinate = fumarate + L-arginine [RHEA:24020]
